A KEGG organism pathway
Organism: Desulfosarcina ovata subsp. sediminis (Prokaryotes > Bacteria > Thermodesulfobacteriota > Desulfosarcina)
The steps and any description are KEGG's general ones. This genome's genes are matched to them by orthology.

Reaction sequence 1:
1) L-Glutamate => N-Acetyl-L-glutamate. Acetyl-CoA + L-Glutamate <=> CoA + N-Acetyl-L-glutamate (R00259, EC 2.3.1.1). Catalysed by glutamate N-acetyltransferase / amino-acid N-acetyltransferase: argJ (DSCO28_11670); amino-acid N-acetyltransferase: DSCO28_42870.
2) N-Acetyl-L-glutamate => N-Acetyl-L-glutamate 5-phosphate. ATP + N-Acetyl-L-glutamate <=> ADP + N-Acetyl-L-glutamate 5-phosphate (R02649, EC 2.7.2.8). Catalysed by acetylglutamate kinase: argB (DSCO28_23150).
3) N-Acetyl-L-glutamate 5-phosphate => N-Acetyl-L-glutamate 5-semialdehyde. N-Acetyl-L-glutamate 5-semialdehyde + Orthophosphate + NADP+ <=> N-Acetyl-L-glutamate 5-phosphate + NADPH + H+ (R03443, EC 1.2.1.38). Catalysed by N-acetyl-gamma-glutamyl-phosphate reductase: argC (DSCO28_11270).
4) N-Acetyl-L-glutamate 5-semialdehyde => N-Acetylornithine. N-Acetylornithine + 2-Oxoglutarate <=> N-Acetyl-L-glutamate 5-semialdehyde + L-Glutamate (R02283, EC 2.6.1.11). Catalysed by acetylornithine/N-succinyldiaminopimelate aminotransferase: argD (DSCO28_23140).
5) N-Acetylornithine <=> L-Ornithine. N-Acetylornithine + L-Glutamate <=> L-Ornithine + N-Acetyl-L-glutamate (R02282, EC 2.3.1.35). Catalysed by glutamate N-acetyltransferase / amino-acid N-acetyltransferase: argJ.

Reaction sequence 2:
1) Carbamoyl phosphate + L-Ornithine => L-Citrulline. Carbamoyl phosphate + L-Ornithine <=> Orthophosphate + L-Citrulline (R01398, EC 2.1.3.3). Catalysed by ornithine carbamoyltransferase: argF (DSCO28_21030).
2) L-Citrulline + L-Aspartate => N-(L-Arginino)succinate. ATP + L-Citrulline + L-Aspartate <=> AMP + Diphosphate + N-(L-Arginino)succinate (R01954, EC 6.3.4.5). Catalysed by argininosuccinate synthase: argG (DSCO28_23130).
3) N-(L-Arginino)succinate => L-Arginine + Fumarate. N-(L-Arginino)succinate <=> Fumarate + L-Arginine (R01086, EC 4.3.2.1). Catalysed by argininosuccinate lyase: argH (DSCO28_23120).

Reaction sequence 3 (genes listed for only part of it):
1) Ammonia => L-Glutamine. ATP + L-Glutamate + Ammonia <=> ADP + Orthophosphate + L-Glutamine (R00253, EC 6.3.1.2). Catalysed by glutamine synthetase: glnA (DSCO28_49070).
2) L-Glutamine => Carbamoyl phosphate. 2 ATP + L-Glutamine + HCO3- + H2O <=> 2 ADP + Orthophosphate + L-Glutamate + Carbamoyl phosphate (R00575, EC 6.3.5.5). Catalysed by carbamoyl-phosphate synthase large subunit: DSCO28_11160, carB (DSCO28_44530); carbamoyl-phosphate synthase small subunit: carA (DSCO28_44520).
3) Carbamoyl phosphate => L-Citrulline. Reaction R01398 (argF), as in step 1 of reaction sequence 2.
4) L-Citrulline => N-(L-Arginino)succinate. Reaction R01954 (argG), as in step 2 of reaction sequence 2.
5) N-(L-Arginino)succinate => L-Arginine. Reaction R01086 (argH), as in step 3 of reaction sequence 2.
6) L-Arginine => CO2 + Ammonia. Reaction R13308. No gene is listed for this step.

Further reactions:
- Ammonia <=> Carbamoyl phosphate. ATP + Ammonia + HCO3- <=> ADP + Carbamoyl phosphate + H2O (R00150, EC 2.7.2.2). Catalysed by carbamate kinase: cpkA (DSCO28_21040).
- L-Glutamate <=> Ammonia. L-Glutamate + NADP+ + H2O <=> 2-Oxoglutarate + Ammonia + NADPH + H+ (R00248, EC 1.4.1.4). Catalysed by glutamate dehydrogenase (NADP+): gdhA_1 (DSCO28_12080), gdhA_2 (DSCO28_52130), gdhA_3 (DSCO28_58000).
- L-Glutamine => Ammonia. L-Glutamine + H2O <=> L-Glutamate + Ammonia (R00256, EC 3.5.1.2, 6.3.5.5). Catalysed by carbamoyl-phosphate synthase large subunit: DSCO28_11160, carB; carbamoyl-phosphate synthase small subunit: carA; phosphoribosylformylglycinamidine synthase subunit PurQ / glutaminase: purQ (DSCO28_72170).
- Urea => Ammonia + HCO3-. Urea + 2 H2O <=> HCO3- + 2 Ammonia (R13420, EC 3.5.1.5). Catalysed by urease subunit alpha: ureC (DSCO28_32920); urease subunit beta: ureB (DSCO28_32910); urease subunit gamma: ureA (DSCO28_32900).
- 2-Oxoglutarate => L-Glutamate. L-Aspartate + 2-Oxoglutarate <=> Oxaloacetate + L-Glutamate (R00355, EC 2.6.1.1). Catalysed by aspartate aminotransferase: aspB (DSCO28_46510); aspartate aminotransferase: DSCO28_49010.

The pathway described above: Arginine biosynthesis - Desulfosarcina ovata subsp. sediminis
KEGG pathway dov00220
Class: Metabolism > Amino acid metabolism

Modules complete in this genome:
- Ornithine biosynthesis, glutamate => ornithine (M00028)
- Arginine biosynthesis, ornithine => arginine (M00844)
